A KEGG organism pathway
Organism: Sphingobium yanoikuyae (Prokaryotes > Bacteria > Alphaproteobacteria > Sphingobium)
Derived from the reference map by orthology, which does not show that the pathway is active here.

## Genes
  A6768_19695: hypothetical protein [K16647; EC 2.4.2.47]

The pathway described above: Arabinogalactan biosynthesis - Mycobacterium - Sphingobium yanoikuyae
KEGG pathway sya00572
Class: Metabolism > Glycan biosynthesis and metabolism

Just like lipoarabinomannan (map00571), arabinogalactan (AG) is a major heteropolysaccharide found on the mycobacterium cell wall. AG consists of a linear galactan chain of galactofuranosyl (Galf) residues covalently connected to peptidoglycan (PG), with branches of three similar arabinan chains comprising arabinofuranosyl (Araf) residues. The non-reducing ends of arabinans are often covalently attached to the long fatty acids of mycolic acids. Thus, the covalently linked network of PG and mycolylated AG, termed the mycolyl-arabinogalactan-peptidoglycan (mAGP) complex, forms an exceptionally robust cell wall and provides a permeability barrier to antibiotics.
